# Valine, leucine and isoleucine degradation - Levilactobacillus namurensis
KEGG pathway lna00280
Organism: Levilactobacillus namurensis (Prokaryotes > Bacteria > Bacilli > Levilactobacillus)
The steps and any description are KEGG's general ones. This genome's genes are matched to them by orthology.
Class: Metabolism > Amino acid metabolism

Reactions:
- Enzyme N6-(dihydrolipoyl)lysine => Enzyme N6-(lipoyl)lysine. Enzyme N6-(dihydrolipoyl)lysine + NAD+ <=> Enzyme N6-(lipoyl)lysine + NADH + H+ (R07618, EC 1.8.1.4). Catalysed by dihydrolipoyl dehydrogenase: lpdA (RIN67_07755).
- (S)-2-Methylbutanoyl-CoA => 2-Methylbut-2-enoyl-CoA. (S)-2-Methylbutanoyl-CoA + Acceptor <=> 2-Methylbut-2-enoyl-CoA + Reduced acceptor (R03172, EC 1.3.8.1). Catalysed by butyryl-CoA dehydrogenase: RIN67_03365.
- Acetyl-CoA <=> Acetoacetyl-CoA. 2 Acetyl-CoA <=> CoA + Acetoacetyl-CoA (R00238, EC 2.3.1.9). Catalysed by acetyl-CoA C-acetyltransferase: RIN67_00825.
- Acetyl-CoA + Acetoacetyl-CoA => (S)-3-Hydroxy-3-methylglutaryl-CoA. (S)-3-Hydroxy-3-methylglutaryl-CoA + CoA <=> Acetyl-CoA + H2O + Acetoacetyl-CoA (R01978, EC 2.3.3.10). Catalysed by hydroxymethylglutaryl-CoA synthase: RIN67_07520.
- 2-Methylpropanoyl-CoA => 2-Methylprop-2-enoyl-CoA. 2-Methylpropanoyl-CoA + Acceptor <=> 2-Methylprop-2-enoyl-CoA + Reduced acceptor (R02661, EC 1.3.8.1). Catalysed by butyryl-CoA dehydrogenase: RIN67_03365.
